Organism: Chenopodium quinoa
Source: MapMan bin assignment (MapMan store resource 546)

Genes assigned to this bin (1):
- aur62001705-ra

MapMan bin: External stimuli response > light > red/far red light > phytochrome-mediated agravitropism > regulatory protein (GIL1)
Identifier: 26.1.1.9.1
Parent bin: External stimuli response > light > red/far red light > phytochrome-mediated agravitropism
